Lelliottia_amnigena_S10_bc10__testmultiplegenomes_RAST_fbamodel_SEED_model (TheMEMOLab/SalmonMicrobialGenomeAtlas_SMGA): Fatty acid biosynthesis
Organism: Lelliottia amnigena
35 reactions and 16 genes.
The model file names no subsystems; reactions are grouped by the subsystem or pathway that their identifiers have in BiGG, VMH, KEGG or MetaCyc, so a group may be only a fragment of its pathway.

1. (3R)-3-Hydroxybutanoyl-[acyl-carrier-protein] hydro-lyase (rxn05334_c0), EC 2.3.1.85, 2.3.1.86, 4.2.1.58
   (R)-3-Hydroxyoctanoyl-[acyl-carrier protein] <=> H2O + (2E)-Octenoyl-[acp]  (cytosol_0)
   Genes: Lelliottia_amnigena_S10_bc10__testmultiplegenomes.RAST.CDS.3721 or Lelliottia_amnigena_S10_bc10__testmultiplegenomes.RAST.CDS.4545

2. Octanoyl acyl carrier protein malonyl CoA C acyltransferasedecarboxylating oxoacyl and enoyl reducing (rxn05325_c0), EC 1.3.1.9, 2.3.1.86
   NADH + H+ + (2E)-Octenoyl-[acp] => NAD + Octanoyl-ACP  (cytosol_0)
   Genes: Lelliottia_amnigena_S10_bc10__testmultiplegenomes.RAST.CDS.260

3. Octanoyl acyl carrier protein malonyl acyl carrier protein C acyltransferase decarboxylating (rxn05343_c0), EC 2.3.1.179, 2.3.1.180, 2.3.1.41
   Octanoyl-ACP + Malonyl-acyl-carrierprotein- => CO2 + 3-oxodecanoyl-acp + ACP  (cytosol_0)
   Genes: (Lelliottia_amnigena_S10_bc10__testmultiplegenomes.RAST.CDS.1209 or Lelliottia_amnigena_S10_bc10__testmultiplegenomes.RAST.CDS.1208) or Lelliottia_amnigena_S10_bc10__testmultiplegenomes.RAST.CDS.4719

4. (3R)-3-Hydroxydecanoyl-[acyl-carrier-protein]:NADP+ oxidoreductase (rxn05338_c0), EC 1.1.1.100, 2.3.1.85, 2.3.1.86
   NADP + (R)-3-Hydroxydecanoyl-[acyl-carrier protein] <=> NADPH + H+ + 3-oxodecanoyl-acp  (cytosol_0)
   Genes: Lelliottia_amnigena_S10_bc10__testmultiplegenomes.RAST.CDS.4717

5. Acyl carrier protein acetyltransferase (rxn05458_c0)
   CoA + H+ + hexadecanoyl-acp <=> Palmitoyl-CoA + ACP  (cytosol_0)
   Genes: Lelliottia_amnigena_S10_bc10__testmultiplegenomes.RAST.CDS.4716 or Lelliottia_amnigena_S10_bc10__testmultiplegenomes.RAST.CDS.2358

6. Malonyl CoA acyl carrier protein S malonyltransferase (rxn05465_c0), EC 2.3.1.39, 2.3.1.85, 2.3.1.86
   H+ + Malonyl-CoA + ACP <=> CoA + Malonyl-acyl-carrierprotein-  (cytosol_0)
   Genes: Lelliottia_amnigena_S10_bc10__testmultiplegenomes.RAST.CDS.4718 or (Lelliottia_amnigena_S10_bc10__testmultiplegenomes.RAST.CDS.2358 or Lelliottia_amnigena_S10_bc10__testmultiplegenomes.RAST.CDS.4716)

7. butyryl acyl carrier protein malonyl acyl carrier protein C acyltransferase decarboxylating (rxn05346_c0), EC 2.3.1.179, 2.3.1.180, 2.3.1.41
   Butyryl-ACP + Malonyl-acyl-carrierprotein- => CO2 + 3-Oxohexanoyl-[acp] + ACP  (cytosol_0)
   Genes: (Lelliottia_amnigena_S10_bc10__testmultiplegenomes.RAST.CDS.1209 or Lelliottia_amnigena_S10_bc10__testmultiplegenomes.RAST.CDS.1208) or Lelliottia_amnigena_S10_bc10__testmultiplegenomes.RAST.CDS.4719

8. (3R)-3-Hydroxyhexanoyl-[acyl-carrier-protein]:NADP+ oxidoreductase (rxn05337_c0), EC 1.1.1.100, 2.3.1.85, 2.3.1.86
   NADP + D-3-Hydroxyhexanoyl-[acp] <=> NADPH + 3-Oxohexanoyl-[acp]  (cytosol_0)
   Genes: Lelliottia_amnigena_S10_bc10__testmultiplegenomes.RAST.CDS.4717

9. acetyl-CoA:[acyl-carrier-protein] S-acetyltransferase (rxn05349_c0), EC 2.3.1.179, 2.3.1.180, 2.3.1.38
   Acetyl-CoA + ACP <=> CoA + Acetyl-ACP  (cytosol_0)
   Genes: Lelliottia_amnigena_S10_bc10__testmultiplegenomes.RAST.CDS.4718

10. Acyl acyl carrier protein malonyl acyl carrier protein C acyltransferase decarboxylating (rxn05347_c0), EC 2.3.1.179, 2.3.1.180, 2.3.1.41
   Malonyl-acyl-carrierprotein- + Acetyl-ACP => CO2 + Acetoacetyl-ACP + ACP  (cytosol_0)
   Genes: (Lelliottia_amnigena_S10_bc10__testmultiplegenomes.RAST.CDS.1209 or Lelliottia_amnigena_S10_bc10__testmultiplegenomes.RAST.CDS.1208) or Lelliottia_amnigena_S10_bc10__testmultiplegenomes.RAST.CDS.4719

11. (3R)-3-Hydroxybutanoyl-[acyl-carrier protein]:NADP+ oxidoreductase (rxn05339_c0), EC 1.1.1.100, 2.3.1.85, 2.3.1.86
   NADP + (R)-3-Hydroxybutanoyl-[acyl-carrier protein] <=> NADPH + Acetoacetyl-ACP  (cytosol_0)
   Genes: Lelliottia_amnigena_S10_bc10__testmultiplegenomes.RAST.CDS.4717

12. hexanoyl acyl carrier protein malonyl acyl carrier protein C acyltransferase decarboxylating (rxn05350_c0), EC 2.3.1.179, 2.3.1.180, 2.3.1.41
   H+ + Hexanoyl-ACP + Malonyl-acyl-carrierprotein- => CO2 + 3-oxooctanoyl-acp + ACP  (cytosol_0)
   Genes: (Lelliottia_amnigena_S10_bc10__testmultiplegenomes.RAST.CDS.1208 or Lelliottia_amnigena_S10_bc10__testmultiplegenomes.RAST.CDS.1209) or Lelliottia_amnigena_S10_bc10__testmultiplegenomes.RAST.CDS.4719

13. (3R)-3-Hydroxyoctanoyl-[acyl-carrier-protein]:NADP+ oxidoreductase (rxn05341_c0), EC 1.1.1.100, 2.3.1.85, 2.3.1.86
   NADP + (R)-3-Hydroxyoctanoyl-[acyl-carrier protein] <=> NADPH + H+ + 3-oxooctanoyl-acp  (cytosol_0)
   Genes: Lelliottia_amnigena_S10_bc10__testmultiplegenomes.RAST.CDS.4717

14. FabH (rxn08766_c0), EC 2.3.1.180
   Acetyl-CoA + Malonyl-acyl-carrierprotein- => CoA + CO2 + Acetoacetyl-ACP  (cytosol_0)
   Genes: Lelliottia_amnigena_S10_bc10__testmultiplegenomes.RAST.CDS.4715

15. Decanoyl acyl carrier protein malonyl acyl carrier protein C acyltransferase decarboxylating (rxn05348_c0), EC 2.3.1.179, 2.3.1.180, 2.3.1.41
   Decanoyl-ACP + Malonyl-acyl-carrierprotein- => CO2 + 3-oxododecanoyl-acp + ACP  (cytosol_0)
   Genes: (Lelliottia_amnigena_S10_bc10__testmultiplegenomes.RAST.CDS.1209 or Lelliottia_amnigena_S10_bc10__testmultiplegenomes.RAST.CDS.1208) or Lelliottia_amnigena_S10_bc10__testmultiplegenomes.RAST.CDS.4719

16. (3R)-3-Hydroxydodecanoyl-[acyl-carrier-protein]:NADP+ oxidoreductase (rxn05340_c0), EC 1.1.1.100, 2.3.1.85, 2.3.1.86
   NADP + D-3-Hydroxydodecanoyl-[acp] <=> NADPH + 3-oxododecanoyl-acp  (cytosol_0)
   Genes: Lelliottia_amnigena_S10_bc10__testmultiplegenomes.RAST.CDS.4717

17. dodecanoyl acyl carrier protein malonyl acyl carrier protein C acyltransferase decarboxylating (rxn05345_c0), EC 2.3.1.179, 2.3.1.180, 2.3.1.41
   Dodecanoyl-ACP + Malonyl-acyl-carrierprotein- => CO2 + 3-oxotetradecanoyl-acp + ACP  (cytosol_0)
   Genes: (Lelliottia_amnigena_S10_bc10__testmultiplegenomes.RAST.CDS.1209 or Lelliottia_amnigena_S10_bc10__testmultiplegenomes.RAST.CDS.1208) or Lelliottia_amnigena_S10_bc10__testmultiplegenomes.RAST.CDS.4719

18. 3R 3 Hydroxytetradecanoyl acyl carrier protein NADP plus oxidoreductase (rxn05342_c0), EC 1.1.1.100, 2.3.1.85, 2.3.1.86
   NADP + HMA <=> NADPH + 3-oxotetradecanoyl-acp  (cytosol_0)
   Genes: Lelliottia_amnigena_S10_bc10__testmultiplegenomes.RAST.CDS.4717

19. Tetradecanoyl acyl carrier protein malonyl acyl carrier protein C acyltransferase decarboxylating (rxn05344_c0), EC 2.3.1.179, 2.3.1.180, 2.3.1.41
   Myristoyl-ACP + Malonyl-acyl-carrierprotein- => CO2 + 3-oxohexadecanoyl-acp + ACP  (cytosol_0)
   Genes: (Lelliottia_amnigena_S10_bc10__testmultiplegenomes.RAST.CDS.1208 or Lelliottia_amnigena_S10_bc10__testmultiplegenomes.RAST.CDS.1209) or Lelliottia_amnigena_S10_bc10__testmultiplegenomes.RAST.CDS.4719

20. (3R)-3-Hydroxypalmitoyl-[acyl-carrier-protein]:NADP+ oxidoreductase (rxn05336_c0), EC 1.1.1.100, 2.3.1.85, 2.3.1.86
   NADP + R-3-hydroxypalmitoyl-acyl-carrierprotein- <=> NADPH + 3-oxohexadecanoyl-acp  (cytosol_0)
   Genes: Lelliottia_amnigena_S10_bc10__testmultiplegenomes.RAST.CDS.4717

21. (3R)-3-Hydroxybutanoyl-[acyl-carrier-protein] hydro-lyase (rxn05329_c0), EC 4.2.1.58
   (R)-3-Hydroxybutanoyl-[acyl-carrier protein] <=> H2O + But-2-enoyl-[acyl-carrier protein]  (cytosol_0)
   Genes: Lelliottia_amnigena_S10_bc10__testmultiplegenomes.RAST.CDS.3721 or Lelliottia_amnigena_S10_bc10__testmultiplegenomes.RAST.CDS.4545

22. Butyryl acyl carrier protein malonyl CoA C acyltransferasedecarboxylating oxoacyl and enoyl reducing (rxn05322_c0), EC 1.3.1.9, 2.3.1.86
   NADH + 2 H+ + But-2-enoyl-[acyl-carrier protein] => NAD + Butyryl-ACP  (cytosol_0)
   Genes: Lelliottia_amnigena_S10_bc10__testmultiplegenomes.RAST.CDS.260

23. (3R)-3-Hydroxypalmitoyl-[acyl-carrier-protein] hydro-lyase (rxn05335_c0), EC 2.3.1.85, 2.3.1.86, 4.2.1.59
   HMA <=> H2O + (2E)-Tetradecenoyl-[acp]  (cytosol_0)
   Genes: Lelliottia_amnigena_S10_bc10__testmultiplegenomes.RAST.CDS.4545

24. Tetradecanoyl acyl carrier protein malonyl CoA C acyltransferasedecarboxylating oxoacyl and enoyl reducing (rxn05323_c0), EC 1.3.1.9, 2.3.1.86
   NADH + 2 H+ + (2E)-Tetradecenoyl-[acp] => NAD + Myristoyl-ACP  (cytosol_0)
   Genes: Lelliottia_amnigena_S10_bc10__testmultiplegenomes.RAST.CDS.260

25. (3R)-3-Hydroxybutanoyl-[acyl-carrier-protein] hydro-lyase (rxn05330_c0), EC 2.3.1.85, 2.3.1.86, 4.2.1.58
   D-3-Hydroxyhexanoyl-[acp] <=> H2O + (2E)-Hexenoyl-[acp]  (cytosol_0)
   Genes: Lelliottia_amnigena_S10_bc10__testmultiplegenomes.RAST.CDS.3721 or Lelliottia_amnigena_S10_bc10__testmultiplegenomes.RAST.CDS.4545

26. Hexanoyl acyl carrier protein malonyl CoA C acyltransferasedecarboxylating oxoacyl and enoyl reducing (rxn05326_c0), EC 1.3.1.9, 2.3.1.86
   NADH + H+ + (2E)-Hexenoyl-[acp] => NAD + Hexanoyl-ACP  (cytosol_0)
   Genes: Lelliottia_amnigena_S10_bc10__testmultiplegenomes.RAST.CDS.260

27. Palmitate:CoA ligase (AMP-forming) (rxn00947_c0), EC 6.2.1.3
   ATP + CoA + Palmitate => PPi + AMP + H+ + Palmitoyl-CoA  (cytosol_0)
   Genes: Lelliottia_amnigena_S10_bc10__testmultiplegenomes.RAST.CDS.5042 or Lelliottia_amnigena_S10_bc10__testmultiplegenomes.RAST.CDS.501 or Lelliottia_amnigena_S10_bc10__testmultiplegenomes.RAST.CDS.500

28. (3R)-3-Hydroxybutanoyl-[acyl-carrier-protein] hydro-lyase (rxn05331_c0), EC 2.3.1.85, 2.3.1.86, 4.2.1.58
   D-3-Hydroxydodecanoyl-[acp] <=> H2O + (2E)-Dodecenoyl-[acp]  (cytosol_0)
   Genes: Lelliottia_amnigena_S10_bc10__testmultiplegenomes.RAST.CDS.3721 or Lelliottia_amnigena_S10_bc10__testmultiplegenomes.RAST.CDS.4545

29. Dodecanoyl acyl carrier protein malonyl CoA C acyltransferasedecarboxylating oxoacyl and enoyl reducing (rxn05324_c0), EC 1.3.1.9, 2.3.1.86
   NADH + 2 H+ + (2E)-Dodecenoyl-[acp] => NAD + Dodecanoyl-ACP  (cytosol_0)
   Genes: Lelliottia_amnigena_S10_bc10__testmultiplegenomes.RAST.CDS.260

30. Acetyl-CoA:carbon-dioxide ligase (ADP-forming) (rxn00533_c0), EC 6.4.1.2
   ATP + Acetyl-CoA + H2CO3 => ADP + Phosphate + H+ + Malonyl-CoA  (cytosol_0)
   Genes: Lelliottia_amnigena_S10_bc10__testmultiplegenomes.RAST.CDS.3727 or Lelliottia_amnigena_S10_bc10__testmultiplegenomes.RAST.CDS.1201

31. (3R)-3-Hydroxypalmitoyl-[acyl-carrier-protein] hydro-lyase (rxn05332_c0), EC 2.3.1.85, 2.3.1.86, 4.2.1.61
   R-3-hydroxypalmitoyl-acyl-carrierprotein- <=> H2O + (2E)-Hexadecenoyl-[acp]  (cytosol_0)
   Genes: Lelliottia_amnigena_S10_bc10__testmultiplegenomes.RAST.CDS.3721 or Lelliottia_amnigena_S10_bc10__testmultiplegenomes.RAST.CDS.4545

32. Hexadecanoyl acyl carrier protein malonyl CoA C acyltransferasedecarboxylating oxoacyl and enoyl reducing (rxn05328_c0), EC 1.3.1.9, 2.3.1.86
   NADH + H+ + (2E)-Hexadecenoyl-[acp] => NAD + hexadecanoyl-acp  (cytosol_0)
   Genes: Lelliottia_amnigena_S10_bc10__testmultiplegenomes.RAST.CDS.260

33. (3R)-3-Hydroxybutanoyl-[acyl-carrier-protein] hydro-lyase (rxn05333_c0), EC 2.3.1.85, 2.3.1.86, 4.2.1.58
   (R)-3-Hydroxydecanoyl-[acyl-carrier protein] <=> H2O + H+ + (2E)-Decenoyl-[acp]  (cytosol_0)
   Genes: Lelliottia_amnigena_S10_bc10__testmultiplegenomes.RAST.CDS.4545

34. Decanoyl acyl carrier protein malonyl CoA C acyltransferasedecarboxylating oxoacyl and enoyl reducing (rxn05327_c0), EC 1.3.1.9, 2.3.1.86
   NADH + 2 H+ + (2E)-Decenoyl-[acp] => NAD + Decanoyl-ACP  (cytosol_0)
   Genes: Lelliottia_amnigena_S10_bc10__testmultiplegenomes.RAST.CDS.260

35. decenoyl-[acyl-carrier-protein] delta2-trans-delta3-cis-isomerase (rxn07455_c0), EC 5.3.3.14
   (2E)-Decenoyl-[acp] <=> cis-3-Decenoyl-[acyl-carrier protein]  (cytosol_0)
   Genes: Lelliottia_amnigena_S10_bc10__testmultiplegenomes.RAST.CDS.4545 or Lelliottia_amnigena_S10_bc10__testmultiplegenomes.RAST.CDS.4545

Genes: Lelliottia_amnigena_S10_bc10__testmultiplegenomes.RAST.CDS.3721, Lelliottia_amnigena_S10_bc10__testmultiplegenomes.RAST.CDS.4545, Lelliottia_amnigena_S10_bc10__testmultiplegenomes.RAST.CDS.1209, Lelliottia_amnigena_S10_bc10__testmultiplegenomes.RAST.CDS.1208, Lelliottia_amnigena_S10_bc10__testmultiplegenomes.RAST.CDS.4719, Lelliottia_amnigena_S10_bc10__testmultiplegenomes.RAST.CDS.260, Lelliottia_amnigena_S10_bc10__testmultiplegenomes.RAST.CDS.4715, Lelliottia_amnigena_S10_bc10__testmultiplegenomes.RAST.CDS.4716, Lelliottia_amnigena_S10_bc10__testmultiplegenomes.RAST.CDS.2358, Lelliottia_amnigena_S10_bc10__testmultiplegenomes.RAST.CDS.4717, Lelliottia_amnigena_S10_bc10__testmultiplegenomes.RAST.CDS.4718, Lelliottia_amnigena_S10_bc10__testmultiplegenomes.RAST.CDS.5042, Lelliottia_amnigena_S10_bc10__testmultiplegenomes.RAST.CDS.501, Lelliottia_amnigena_S10_bc10__testmultiplegenomes.RAST.CDS.500, Lelliottia_amnigena_S10_bc10__testmultiplegenomes.RAST.CDS.3727, Lelliottia_amnigena_S10_bc10__testmultiplegenomes.RAST.CDS.1201